Organism: Olea europaea
Source: MapMan bin assignment (PLAZA 5.0)

Genes assigned to this bin (1):
- Oeu002749.1

MapMan bin: Protein homeostasis > ubiquitin-proteasome system > membrane-associated protein degradation > inner nuclear membrane-associated protein degradation (INMAD) > substrate-to-CDC48 bridging factor (PUX3/4/5)
Identifier: 19.2.4.5.1
Parent bin: Protein homeostasis > ubiquitin-proteasome system > membrane-associated protein degradation > inner nuclear membrane-associated protein degradation (INMAD)
